Organism: Sequoiadendron giganteum
Source: MapMan bin assignment (PLAZA 5.0)

Genes assigned to this bin (4):
SEGI_08077, SEGI_22674, SEGI_35430, SEGI_37908

MapMan bin: Protein biosynthesis > aminoacyl-tRNA synthetase activities > lysine-tRNA ligase
Identifier: 17.2.13
Parent bin: Protein biosynthesis > aminoacyl-tRNA synthetase activities
